PlantSEED subsystem: Phosphatidylethanolamine biosynthesis

Organism: Theobroma cacao. PlantSEED functional roles with their genes and reactions; genes were assigned by protein similarity to curated Arabidopsis enzymes.

Ethanolamine kinase (EC 2.7.1.82)
  genes: Thecc1EG038050t1
  ATP + Aminoethanol <=> ADP + H+ + Phosphoethanolamine
Ethanolamine-phosphate cytidylyltransferase (EC 2.7.7.14)
  genes: Thecc1EG039546t1
  CTP + H+ + Phosphoethanolamine <=> PPi + CDPethanolamine
Ethanolaminephosphotransferase (EC 2.7.8.1)
  genes: Thecc1EG011351t1
  CDPethanolamine + 1,2-Diacyl-sn-glycerol <=> CMP + H+ + L-1-PHOSPHATIDYL-ETHANOLAMINE
Phosphatidylserine decarboxylase (EC 4.1.1.65)
  genes: Thecc1EG015941t1, Thecc1EG007544t1
  H+ + L-1-PHOSPHATIDYL-SERINE <=> CO2 + L-1-PHOSPHATIDYL-ETHANOLAMINE

Class: Lipids

MetaCyc pathways covered: phosphatidylethanolamine biosynthesis I; phosphatidylethanolamine biosynthesis II